Clade-specific metabolism > Brassicaceae > glucosinolate biosynthesis
Actinidia chinensis, MapMan bin assignment (PLAZA 5.0)

Identifier: 30.1.1
Parent bin: Clade-specific metabolism > Brassicaceae
Child terms with annotated genes: Clade-specific metabolism > Brassicaceae > glucosinolate biosynthesis > secondary modifications (3); Clade-specific metabolism > Brassicaceae > glucosinolate biosynthesis > methylthioalkylmalate isomerase heterodimer (3); Clade-specific metabolism > Brassicaceae > glucosinolate biosynthesis > methylthioalkylmalate dehydrogenase (IPMDH) (2); Clade-specific metabolism > Brassicaceae > glucosinolate biosynthesis > benzenic and indolic core structure (1); Clade-specific metabolism > Brassicaceae > glucosinolate biosynthesis > gamma-glutamyl peptidase (6)

Clade-specific metabolism > Brassicaceae > glucosinolate biosynthesis > secondary modifications (3):
- Actinidia28774
- Actinidia40406
- Actinidia17157

Clade-specific metabolism > Brassicaceae > glucosinolate biosynthesis > methylthioalkylmalate isomerase heterodimer (3):
Actinidia10839, Actinidia14607, Actinidia31515

Clade-specific metabolism > Brassicaceae > glucosinolate biosynthesis > methylthioalkylmalate dehydrogenase (IPMDH) (2):
- Actinidia25438
- Actinidia08952

Clade-specific metabolism > Brassicaceae > glucosinolate biosynthesis > benzenic and indolic core structure (1):
- Actinidia32509

Clade-specific metabolism > Brassicaceae > glucosinolate biosynthesis > gamma-glutamyl peptidase (6):
Actinidia00313, Actinidia02401, Actinidia12359, Actinidia20940, Actinidia33303, Actinidia38653
